CLN6: predicted functional interactions
Reactome functional interaction network. Organism: Homo sapiens.

- CLN6 has a predicted functional interaction (classifier score) with CLN5 (0.92), ERLIN2 (0.89).